Pathway: Nitrogen metabolism - Barrientosiimonas endolithica
KEGG pathway bei00910
Organism: Barrientosiimonas endolithica (Prokaryotes > Bacteria > Actinomycetota > Barrientosiimonas)
Derived from the reference map by orthology, which does not show that the pathway is active here.
Class: Metabolism > Energy metabolism

Assimilatory nitrate reduction, nitrate => ammonia (module M00531, partly present)
1) Nitrate <=> Nitrite. Nitrite + Acceptor + H2O <=> Nitrate + Reduced acceptor (R00798, EC 1.7.99.-). Catalysed by assimilatory nitrate reductase catalytic subunit: nasA (GCM100_30400).
2) Nitrite => Ammonia. Ammonia + 3 NAD+ + 2 H2O <=> Nitrite + 3 NADH + 3 H+ (R00787, EC 1.7.1.15). Catalysed by nitrite reductase (NADH) large subunit: GCM100_30430.

Further reactions
  Ammonia => L-Glutamine. ATP + L-Glutamate + Ammonia <=> ADP + Orthophosphate + L-Glutamine (R00253, EC 6.3.1.2). Catalysed by glutamine synthetase: GCM100_13210, GCM100_20360.
  L-Glutamate <=> Ammonia. L-Glutamate + NAD+ + H2O <=> 2-Oxoglutarate + Ammonia + NADH + H+ (R00243, EC 1.4.1.2). Catalysed by glutamate dehydrogenase: GCM100_24870.
  L-Glutamate <=> Ammonia. L-Glutamate + NADP+ + H2O <=> 2-Oxoglutarate + Ammonia + NADPH + H+ (R00248, EC 1.4.1.13). Catalysed by glutamate synthase (NADPH) large chain: GCM100_18870; glutamate synthase (NADPH) small chain: GCM100_18860.
  L-Glutamine => L-Glutamate. 2 L-Glutamate + NADP+ <=> L-Glutamine + 2-Oxoglutarate + NADPH + H+ (R00114, EC 1.4.1.13). Catalysed by glutamate synthase (NADPH) large chain: GCM100_18870; glutamate synthase (NADPH) small chain: GCM100_18860.
  CO2 => HCO3-. HCO3- + H+ <=> CO2 + H2O (R10092, EC 4.2.1.1). Catalysed by carbonic anhydrase: GCM100_06830.
  2-Nitropropane => Nitrite. Ethylnitronate + Oxygen + Reduced FMN <=> Acetaldehyde + Nitrite + FMN + H2O (R00025, EC 1.13.12.16). Catalysed by nitronate monooxygenase: GCM100_21030.

Other genes on the map
  narU (GCM100_30390): MFS transporter [K02575]
